# Flagellar assembly - Qipengyuania xiapuensis
KEGG pathway qxi02040
Organism: Qipengyuania xiapuensis (Prokaryotes > Bacteria > Alphaproteobacteria > Qipengyuania)
Genes are placed on KEGG's reference pathway by orthology. The organism may not use every step.
Only part of this genome's gene assignments is listed here.
Class: Cellular Processes > Cell motility

[Genes]
  rpoD (K3162_02035): RNA polymerase primary sigma factor [K03086]
  rpoN (K3162_09475): RNA polymerase sigma-54 factor [K03092]
